NAD(+) biosynthesis in Solemya velesiana gill symbiont

Class: Cofactor biosynthesis. Proteins placed by automatic annotation (unreviewed entries).

Sub-pathway: deamido-NAD(+) from nicotinate D-ribonucleotide
Step 1 of 1: nicotinate-nucleotide adenylyltransferase (EC 2.7.7.18). Genes: nadD (BOW51_07420, A0A1T2KU75)
  nicotinate beta-D-ribonucleotide + ATP + H(+) = deamido-NAD(+) + diphosphate [RHEA:22860]

Sub-pathway: NAD(+) from deamido-NAD(+) (ammonia route)
Step 1 of 1: NAD(+) synthase (EC 6.3.1.5). Genes: BOW51_05780 (A0A1T2KVG0)
  deamido-NAD(+) + NH4(+) + ATP = AMP + diphosphate + NAD(+) + H(+) [RHEA:21188]

Sub-pathway: iminoaspartate from L-aspartate (oxidase route)
Step 1 of 1: L-aspartate oxidase (EC 1.4.3.16). Genes: BOW51_02625 (A0A1T2KXB6)
  L-aspartate + O2 = iminosuccinate + H2O2 [RHEA:25876]

Not placed at a step:
Other members. Genes: BOW51_04890 (A0A1T2KVV7)
